LOC107827249 targets (part 1 of 2)
Nicotiana tabacum, PlantRegMap

Genes with the motif in their promoter (1937):
LOC107797136, LOC107815671, LOC107819016, LOC107827444, LOC107825184, LOC107831641, LOC107768428, LOC107778567, LOC107760158, LOC107782540, LOC107785617, LOC107778430, LOC107804967, LOC107786402, LOC107809495, LOC107759459, LOC107791015, LOC107797445, LOC107826671, LOC107765277, LOC107826388, LOC107830690, LOC107817434, LOC107774662, LOC107802487,
LOC107808717, LOC107786112, LOC107813417, LOC107808084, LOC107764347, LOC107825211, LOC107776361, LOC107808510, LOC107814286, LOC107809479, LOC107791053, LOC107781088, LOC107797877, LOC107830166, LOC107829898, LOC107792699, LOC107798514, LOC107767665, LOC107832291, LOC107763300, LOC107816221, LOC107776648, LOC107796045, LOC107799070, LOC107795926,
LOC107800526, LOC107818060, LOC107797892, LOC107793192, LOC107806719, LOC107822858, LOC107786679, LOC107771551, LOC107819421, LOC107781587, LOC107827495, LOC107783709, LOC107803059, LOC107828568, LOC107774791, LOC107819729, LOC107763703, LOC107824061, LOC107814753, LOC107774885, LOC107760531, LOC107796561, LOC107767272, LOC107786172, LOC107771296,
LOC107776383, LOC107775246, LOC107787261, LOC107811262, LOC107799968, LOC107762767, LOC107761685, LOC107820190, LOC107788942, LOC107805972, LOC107760248, LOC107824702, LOC107806173, LOC107825923, LOC107759687, LOC107778159, LOC107761897, LOC107831901, LOC107831909, LOC107794681, LOC107763443, TRNAE-UUC, LOC107775684, LOC107813554, LOC107808614,
LOC107831081, LOC107819620, LOC107773711, LOC107810836, LOC107783226, LOC107821158, LOC107764535, LOC107809719, LOC107796260, LOC107799007, LOC107824805, LOC107792972, LOC107765273, LOC107818124, LOC107761594, LOC107788758, LOC107773636, LOC107791428, LOC107762412, LOC107810944, LOC107825512, LOC107765753, LOC107827528, LOC107797732, LOC107812774,
LOC107799975, LOC107781505, LOC107825968, LOC107777192, LOC107784176, LOC107783130, LOC107795535, LOC107825490, LOC107829081, LOC107815675, LOC107827455, LOC107811802, LOC107777395, LOC107825049, LOC107793939, LOC107820773, LOC107773264, LOC107791517, LOC107821731, LOC107824631, LOC107828523, LOC107802134, LOC107768049, LOC107803697, LOC107811886,
LOC107825861, LOC107786953, LOC107781442, LOC107776931, LOC107814244, LOC107787670, LOC107775165, LOC107775146, LOC107811111, LOC107821387, LOC107815341, LOC107771535, LOC107810544, LOC107797812, LOC107793360, LOC107820680, LOC107791734, LOC107779500, LOC107823993, LOC107809300, LOC107793677, LOC107789996, LOC107830587, LOC107799920, LOC107802278,
LOC107819675, LOC107791600, LOC107832801, LOC107804083, LOC107762930, LOC107826917, LOC107798503, LOC107817890, LOC107767171, LOC107810183, LOC107786001, LOC107785138, LOC107832463, LOC107787896, LOC107790937, LOC107784251, LOC107759144, LOC107807580, LOC107793464, LOC107799218, LOC107773980, LOC107808009, LOC107815105, LOC107822409, LOC107759366,
LOC107809906, LOC107781542, LOC107789663, LOC107760129, LOC107794549, LOC107797266, LOC107782442, LOC107821148, LOC107773030, LOC107782043, LOC107819919, LOC107805551, LOC107775100, LOC107774062, LOC107820689, LOC107775457, LOC107809137, LOC107793990, LOC107829171, LOC107790433, LOC107801893, LOC107760120, LOC107832578, LOC107787795, LOC107761198,
LOC107776226, LOC107773163, LOC107823808, LOC107822832, LOC107799592, LOC107816042, LOC107790036, LOC107794110, LOC107807983, LOC107811766, LOC107828521, LOC107768644, LOC107804420, LOC107794212, LOC107760343, TRNAC-GCA, LOC107810693, LOC107787376, LOC107822314, LOC107763440, LOC107775514, LOC107760187, LOC107821035, LOC107775242, LOC107792679,
LOC107795772, LOC107812995, LOC107810604, LOC107805957, LOC107765069, LOC107801384, LOC107784171, LOC107759743, LOC107828391, LOC107809028, LOC107776062, LOC107812994, LOC107783158, LOC107818268, LOC107817470, LOC107788135, LOC107773268, LOC107831912, LOC107768586, LOC107759191, LOC107775556, LOC107812799, LOC107763296, LOC107820925, LOC107816872,
LOC107808842, LOC107766613, LOC107791754, LOC107792350, LOC107830989, LOC107760124, LOC107823814, LOC107798089, LOC107811669, LOC107808388, LOC107819727, LOC107828005, LOC107820853, LOC107820355, LOC107810048, LOC107815288, LOC107796477, LOC107762406, LOC107765020, LOC107825668, LOC107806948, LOC107780797, LOC107813242, LOC107785911, LOC107763960,
LOC107829382, LOC107814376, LOC107785077, LOC107759292, LOC107801464, LOC107781610, LOC107796051, LOC107832685, LOC107822867, LOC107783593, LOC107790139, LOC107774367, LOC107781082, LOC107813552, LOC107823387, LOC107811959, LOC107830573, LOC107827737, LOC107785349, LOC107769256, LOC107801278, LOC107762049, LOC107811797, LOC107763135, LOC107784059,
LOC107775301, LOC107815045, LOC107830963, LOC107807626, LOC107801101, LOC107773888, LOC107829190, LOC107773209, LOC107800879, LOC107814470, LOC107790277, LOC107791472, LOC107821527, LOC107793832, LOC107784537, LOC107805571, LOC107774119, LOC107816773, LOC107815727, LOC107776112, LOC107799686, LOC107803092, LOC107770453, LOC107786086, LOC107792876,
LOC107821263, LOC107796137, LOC107794067, LOC107783325, LOC107764484, LOC107789865, LOC107797647, LOC107768661, LOC107789975, LOC107816077, LOC107771487, LOC107800009, LOC107818664, LOC107824291, LOC107764316, LOC107808820, LOC107817977, LOC107804861, LOC107764380, LOC107794584, LOC107805450, LOC107772270, LOC107768611, LOC107798760, LOC107787287,
LOC107759233, LOC107803903, LOC107764086, LOC107825999, LOC107797961, LOC107796039, LOC107830112, LOC107782589, LOC107792170, LOC107778538, LOC107813480, LOC107772806, LOC107817173, LOC107782609, LOC107810808, LOC107831583, LOC107828869, LOC107768291, LOC107830427, LOC107768829, LOC107778982, trnD(guc), LOC107817941, LOC107800666, LOC107831062,
LOC107826790, LOC107794590, LOC107813802, LOC107809660, LOC107759160, LOC107816513, LOC107782621, LOC107771295, LOC107827045, LOC107820412, LOC107832039, LOC107783558, LOC107821972, LOC107822429, LOC107829284, LOC107786368, LOC107767784, LOC107760907, LOC107808322, LOC107759234, LOC107810412, LOC107819123, LOC107776107, LOC107786537, LOC107778347,
LOC107770305, LOC107776366, LOC107824587, LOC107827399, LOC107790307, LOC107831297, LOC107778882, LOC107824890, LOC107822505, LOC107766215, LOC107785772, LOC107823473, LOC107819901, LOC107815935, LOC107831443, LOC107805600, LOC107762226, LOC107821825, LOC107803332, LOC107831674, LOC107825673, LOC107804238, LOC107771472, LOC107774088, LOC107795833,
LOC107826591, LOC107796541, LOC107795690, LOC107788997, LOC107781218, LOC107780061, LOC107794142, LOC107820951, LOC107795694, LOC107772703, LOC107759850, LOC107795546, LOC107819180, LOC107771414, LOC107785662, LOC107822971, LOC107761147, LOC107788195, LOC107820906, LOC107830262, LOC107821497, LOC107786670, LOC107800313, LOC107814759, LOC107807241,
LOC107782503, LOC107790538, LOC107823839, LOC107779858, LOC107821502, LOC107796703, LOC107820344, LOC107795692, LOC107832279, LOC107822907, LOC107775893, LOC107800894, LOC107825948, LOC107769273, LOC107766902, LOC107767955, LOC107765145, LOC107784809, LOC107805231, LOC107789045, LOC107817618, LOC107770317, LOC107832497, LOC107799921, LOC107821412,
LOC107764723, LOC107798060, LOC107787176, LOC107797865, LOC107798622, LOC107809561, LOC107791176, LOC107787409, LOC107816932, LOC107773892, LOC107773661, LOC107775677, LOC107813973, LOC107782860, LOC107789286, LOC107807191, LOC107787635, LOC107791048, LOC107809298, LOC107776949, LOC107761357, LOC107776156, LOC107795695, LOC107826054, LOC107827636,
LOC107819343, LOC107776612, LOC107808826, LOC107776408, LOC107799444, LOC107782127, LOC107802402, LOC107822918, LOC107793394, LOC107762041, LOC107793512, LOC107827564, LOC107809331, LOC107778012, LOC107766820, LOC107826376, LOC107829712, LOC107801682, LOC107762042, LOC107816901, LOC107820390, LOC107759787, LOC107812386, LOC107797220, LOC107788621,
LOC107811469, LOC107824865, LOC107805475, LOC107818053, LOC107760375, LOC107788537, LOC107792619, LOC107801276, LOC107788177, LOC107782268, LOC107760610, LOC107768714, LOC107788194, LOC107778474, LOC107763665, LOC107769654, LOC107793293, LOC107763195, LOC107817015, LOC107777085, LOC107799060, LOC107831544, LOC107821312, LOC107820531, LOC107769739,
LOC107772075, LOC107813226, LOC107810670, LOC107782397, LOC107777866, LOC107774101, LOC107790923, LOC107780812, LOC107765352, LOC107768382, LOC107776580, LOC107793326, LOC107771790, LOC107771221, LOC107793418, LOC107819273, LOC107770946, LOC107829369, LOC107769835, LOC107782730, LOC107823162, LOC107816309, LOC107791218, LOC107810168, LOC107830747,
LOC107826046, LOC107761867, LOC107802248, LOC107800743, LOC107812797, LOC107831338, LOC107775074, LOC107777345, LOC107771421, LOC107791381, LOC107765707, LOC107818193, LOC107821413, LOC107831900, LOC107786387, LOC107801786, LOC107777281, LOC107805955, LOC107801257, LOC107781507, LOC107782505, LOC107797063, LOC107786230, LOC107789364, LOC107798424,
LOC107767523, LOC107765567, LOC107821674, LOC107807346, LOC107827826, LOC107766362, LOC107825772, LOC107771253, LOC107783089, LOC107812730, LOC107817649, LOC107784595, LOC107766441, LOC107802840, LOC107779848, LOC107798246, LOC107779316, LOC107778945, LOC107783235, LOC107804977, LOC107825581, LOC107767045, LOC107771892, LOC107781782, LOC107812026,
LOC107822685, LOC107820676, LOC107831054, LOC107789338, LOC107768685, LOC107824339, LOC107804220, LOC107818238, LOC107772125, LOC107793130, LOC107818528, LOC107774260, LOC107783742, LOC107791119, LOC107823812, LOC107762789, LOC107779694, LOC107815971, LOC107761304, LOC107777994, TRNAL-UAA, LOC107783391, TRNAP-UGG, LOC107774581, LOC107832041,
LOC107797752, LOC107792940, LOC107810906, LOC107788636, LOC107770441, LOC107778721, LOC107799008, LOC107781212, LOC107797622, LOC107821007, LOC107799687, LOC107790509, LOC107774545, LOC107818660, LOC107825660, LOC107800642, LOC107785792, LOC107795089, LOC107764225, LOC107794302, LOC107787410, LOC107794832, LOC107776144, LOC107766439, LOC107794485,
LOC107814209, LOC107761960, LOC107784093, LOC107791671, LOC107786533, TRNAR-UCU, LOC107759065, LOC107782515, LOC107768518, LOC107789951, LOC107820832, LOC107823739, LOC107825568, LOC107801665, LOC107761368, LOC107794604, LOC107770540, LOC107774451, LOC107819429, LOC107816774, LOC107761574, LOC107817518, LOC107825250, LOC107816389, LOC107789879,
LOC107769882, LOC107787119, LOC107828095, LOC107787366, LOC107808982, LOC107789073, LOC107814306, LOC107761458, LOC107811682, LOC107787099, LOC107830907, LOC107818253, LOC107789954, LOC107831685, LOC107828393, LOC107771372, LOC107787452, LOC107781274, LOC107817728, LOC107805469, LOC107801627, LOC107783427, LOC107815058, LOC107826772, LOC107825824,
LOC107791212, LOC107779749, LOC107787035, LOC107764658, LOC107765584, LOC107771813, LOC107815297, LOC107797189, LOC107762134, LOC107792296, LOC107821271, LOC107819322, LOC107806436, LOC107793305, LOC107784413, LOC107763659, LOC107828927, LOC107797589, LOC107820611, LOC107785797, LOC107831262, LOC107785663, LOC107810681, LOC107794289, LOC107793347,
LOC107827498, LOC107799372, LOC107798957, LOC107828072, LOC107813175, LOC107779295, LOC107768724, LOC107811485, TRNAI-UAU, LOC107787745, LOC107796553, LOC107760334, LOC107792878, LOC107766159, LOC107789766, LOC107816353, LOC107763953, LOC107824846, LOC107811929, LOC107800738, LOC107803971, LOC107825443, LOC107816279, LOC107816378, LOC107815538,
LOC107792842, LOC107770071, LOC107773445, LOC107803763, LOC107763097, LOC107765180, LOC107808266, LOC107788316, LOC107780305, LOC107784142, LOC107770926, LOC107784267, LOC107773938, LOC107817716, LOC107761767, LOC107831091, LOC107800927, LOC107796883, LOC107768354, LOC107792454, LOC107794713, LOC107793306, LOC107807907, LOC107784067, LOC107775573,
LOC107819454, LOC107803974, LOC107798987, ndhF, LOC107796139, LOC107784955, LOC107782597, LOC107800958, LOC107809440, LOC107788653, LOC107815809, LOC107765072, LOC107813610, LOC107798654, LOC107818026, LOC107762225, LOC107790807, LOC107827266, LOC107760962, LOC107760911, LOC107795234, LOC107820306, LOC107812157, LOC107822776, LOC107816617,
LOC107783794, LOC107829240, LOC107765126, LOC107772184, LOC107811175, LOC107762786, LOC107832409, LOC107808371, LOC107789651, LOC107803747, LOC107768141, LOC107761385, LOC107760305, LOC107779655, LOC107768839, LOC107799643, LOC107814338, LOC107795186, LOC107824677, LOC107828106, LOC107822118, LOC107765835, TRNAL-CAA, LOC107783230, LOC107795786,
LOC107816828, LOC107760572, LOC107812552, LOC107777113, LOC107763285, LOC107830384, LOC107769644, LOC107817333, LOC107777170, LOC107808652, LOC107796662, LOC107765053, LOC107804250, LOC107766150, LOC107761515, LOC107778579, LOC107802218, LOC107794329, LOC107826768, LOC107789637, LOC107799559, LOC107807256, LOC107788595, LOC107786343, LOC107785949,
LOC107789876, LOC107787710, LOC107786807, LOC107770618, LOC107814462, LOC107761334, LOC107830043, psbH, LOC107800018, LOC107773608, LOC107793328, LOC107817552, LOC107766200, LOC107761102, LOC107768760, LOC107784576, LOC107762355, LOC107799834, LOC107766226, LOC107799096, LOC107808316, LOC107826684, LOC107800791, TRNAA-CGC, LOC107783079,
LOC107772909, LOC107793624, LOC107822775, LOC107820929, LOC107784062, LOC107789709, LOC107801610, LOC107774242, LOC107774184, LOC107819515, LOC107791286, LOC107831031, LOC107759681, LOC107809759, LOC107806761, LOC107825144, LOC107764246, LOC107814233, LOC107766673, LOC107808819, LOC107830919, LOC107771904, LOC107814751, LOC107811404, LOC107788295,
TRNAF-GAA, LOC107832348, trnC, LOC107770937, LOC107817823, LOC107784230, LOC107774376, TRNAN-GUU, LOC107831867, LOC107765442, LOC107804182, LOC107830300, LOC107796899, LOC107815794, LOC107790172, LOC107809395, LOC107763973, LOC107801740, LOC107807898, LOC107807499, LOC107769111, LOC107822119, LOC107766734, LOC107770699, LOC107798962
